Golgi-to-ER retrograde transport

Organism: Drosophila melanogaster
Source: Reactome R-DME-8856688

Inferred computationally, by protein orthology, from the curated human pathway; names of forms and residue numbers follow that pathway's proteins.

References, PMID: 23378591, 23732476, 25233431

Part of: Intra-Golgi and retrograde Golgi-to-ER traffic
Contains the pathways:
- COPI-dependent Golgi-to-ER retrograde traffic
- COPI-independent Golgi-to-ER retrograde traffic

Members (sub-pathways included) (58): Agpat3, Agpat4, Arf1, Arf4, ArfGAP1, ArfGAP3, Arp1, Arp10, BicD, CHOp24, DCTN2-p50, DCTN3-p24, DCTN4-p62, DCTN5-p25, DCTN6-p27, Dhc64C, Dlic, Dred, KdelR, Lis-1, Nsf2, Paf-AHalpha, Pgant2, Pgant5, Rab1, Rab18, Rab3-GAP, Rab3GAP1, Rab6, RabX6, Rint1, Sdic1, Sdic2, Sdic3, Sdic4, SdicC, Sec20, Surf4, Syx18, Use1, Zw10, alphaCOP, alphaSnap, bai, beta'COP, betaCOP, ctp, deltaCOP, eca, epsilonCOP, gammaCOP, gammaSnap1, garz, iPLA2-VIA, p24-1, p24-2, sw, zetaCOP